A KEGG organism pathway
Organism: Amycolatopsis sp. YIM 10 (Prokaryotes > Bacteria > Actinomycetota > Amycolatopsis)
Genes are placed on KEGG's reference pathway by orthology. The organism may not use every step.

[Genes]
- sigA1 (YIM_21700): RNA polymerase sigma factor SigA [K03086]
- sigA2 (YIM_31250): RNA polymerase sigma factor SigA [K03086]
- sigD3 (YIM_11395): RNA polymerase sigma-D factor [K02405]

Name of this pathway: Flagellar assembly - Amycolatopsis sp. YIM 10
KEGG pathway amyy02040
Class: Cellular Processes > Cell motility
